ecMitoYeast_batch (mitoYeast-GEM): Reactions with no subsystem (part 15 of 34)
Organism: Saccharomyces cerevisiae S288C
4698 reactions and 1182 genes.

1954. Putative aryl-alcohol dehydrogenase AAD3 (EC 1.1.1.-) (reversible) (arm) (arm_r_4175_REV)
   H+ + NADH + 3-chlorobenzaldehyde => pmet_r_4175_REV  (cytoplasm)
   Genes: AAD3 [YCR107W] or AAD4 [YDL243C] or AAD10 [YJR155W] or AAD14 [YNL331C] or AAD15 [YOL165C] or YPL088W

1955. Putative aryl-alcohol dehydrogenase AAD3 (EC 1.1.1.-) (reversible) (No1) (r_4175_REVNo1)
   1.5347e-05 holo_prot_P25612 + pmet_r_4175_REV => NAD + 3-chlorobenzyl alcohol  (cytoplasm)
   Genes: AAD3 [YCR107W]

1956. Putative aryl-alcohol dehydrogenase AAD3 (EC 1.1.1.-) (arm) (arm_r_4175)
   NAD + 3-chlorobenzyl alcohol => pmet_r_4175  (cytoplasm)
   Genes: AAD3 [YCR107W] or AAD4 [YDL243C] or AAD10 [YJR155W] or AAD14 [YNL331C] or AAD15 [YOL165C] or YPL088W

1957. Putative aryl-alcohol dehydrogenase AAD3 (EC 1.1.1.-) (No2) (r_4175No2)
   2.3304e-08 holo_prot_Q07747 + pmet_r_4175 => H+ + NADH + 3-chlorobenzaldehyde  (cytoplasm)
   Genes: AAD4 [YDL243C]

1958. Putative aryl-alcohol dehydrogenase AAD3 (EC 1.1.1.-) (No3) (r_4175No3)
   2.3304e-08 holo_prot_P47182 + pmet_r_4175 => H+ + NADH + 3-chlorobenzaldehyde  (cytoplasm)
   Genes: AAD10 [YJR155W]

1959. Putative aryl-alcohol dehydrogenase AAD3 (EC 1.1.1.-) (No4) (r_4175No4)
   2.3304e-08 holo_prot_P42884 + pmet_r_4175 => H+ + NADH + 3-chlorobenzaldehyde  (cytoplasm)
   Genes: AAD14 [YNL331C]

1960. Putative aryl-alcohol dehydrogenase AAD3 (EC 1.1.1.-) (No5) (r_4175No5)
   2.3304e-08 holo_prot_Q08361 + pmet_r_4175 => H+ + NADH + 3-chlorobenzaldehyde  (cytoplasm)
   Genes: AAD15 [YOL165C]

1961. Putative aryl-alcohol dehydrogenase AAD3 (EC 1.1.1.-) (No6) (r_4175No6)
   2.3304e-08 holo_prot_Q02895 + pmet_r_4175 => H+ + NADH + 3-chlorobenzaldehyde  (cytoplasm)
   Genes: YPL088W

1962. Putative aryl-alcohol dehydrogenase AAD3 (EC 1.1.1.-) (reversible) (No2) (r_4175_REVNo2)
   1.5347e-05 holo_prot_Q07747 + pmet_r_4175_REV => NAD + 3-chlorobenzyl alcohol  (cytoplasm)
   Genes: AAD4 [YDL243C]

1963. Putative aryl-alcohol dehydrogenase AAD3 (EC 1.1.1.-) (reversible) (No3) (r_4175_REVNo3)
   1.5347e-05 holo_prot_P47182 + pmet_r_4175_REV => NAD + 3-chlorobenzyl alcohol  (cytoplasm)
   Genes: AAD10 [YJR155W]

1964. Putative aryl-alcohol dehydrogenase AAD3 (EC 1.1.1.-) (reversible) (No4) (r_4175_REVNo4)
   1.5347e-05 holo_prot_P42884 + pmet_r_4175_REV => NAD + 3-chlorobenzyl alcohol  (cytoplasm)
   Genes: AAD14 [YNL331C]

1965. Putative aryl-alcohol dehydrogenase AAD3 (EC 1.1.1.-) (reversible) (No5) (r_4175_REVNo5)
   1.5347e-05 holo_prot_Q08361 + pmet_r_4175_REV => NAD + 3-chlorobenzyl alcohol  (cytoplasm)
   Genes: AAD15 [YOL165C]

1966. Putative aryl-alcohol dehydrogenase AAD3 (EC 1.1.1.-) (reversible) (No6) (r_4175_REVNo6)
   1.5347e-05 holo_prot_Q02895 + pmet_r_4175_REV => NAD + 3-chlorobenzyl alcohol  (cytoplasm)
   Genes: YPL088W

1967. Putative aryl-alcohol dehydrogenase AAD3 (EC 1.1.1.-) (No1) (r_4176No1)
   2.3304e-08 holo_prot_P25612 + pmet_r_4176 => H+ + NADH + 3-hydroxybenzaldehyde  (cytoplasm)
   Genes: AAD3 [YCR107W]

1968. Putative aryl-alcohol dehydrogenase AAD3 (EC 1.1.1.-) (reversible) (arm) (arm_r_4176_REV)
   H+ + NADH + 3-hydroxybenzaldehyde => pmet_r_4176_REV  (cytoplasm)
   Genes: AAD3 [YCR107W] or AAD4 [YDL243C] or AAD10 [YJR155W] or AAD14 [YNL331C] or AAD15 [YOL165C] or YPL088W

1969. Putative aryl-alcohol dehydrogenase AAD3 (EC 1.1.1.-) (reversible) (No1) (r_4176_REVNo1)
   1.5347e-05 holo_prot_P25612 + pmet_r_4176_REV => NAD + 3-hydroxybenzyl alcohol  (cytoplasm)
   Genes: AAD3 [YCR107W]

1970. Putative aryl-alcohol dehydrogenase AAD3 (EC 1.1.1.-) (arm) (arm_r_4176)
   NAD + 3-hydroxybenzyl alcohol => pmet_r_4176  (cytoplasm)
   Genes: AAD3 [YCR107W] or AAD4 [YDL243C] or AAD10 [YJR155W] or AAD14 [YNL331C] or AAD15 [YOL165C] or YPL088W

1971. Putative aryl-alcohol dehydrogenase AAD3 (EC 1.1.1.-) (No2) (r_4176No2)
   2.3304e-08 holo_prot_Q07747 + pmet_r_4176 => H+ + NADH + 3-hydroxybenzaldehyde  (cytoplasm)
   Genes: AAD4 [YDL243C]

1972. Putative aryl-alcohol dehydrogenase AAD3 (EC 1.1.1.-) (No3) (r_4176No3)
   2.3304e-08 holo_prot_P47182 + pmet_r_4176 => H+ + NADH + 3-hydroxybenzaldehyde  (cytoplasm)
   Genes: AAD10 [YJR155W]

1973. Putative aryl-alcohol dehydrogenase AAD3 (EC 1.1.1.-) (No4) (r_4176No4)
   2.3304e-08 holo_prot_P42884 + pmet_r_4176 => H+ + NADH + 3-hydroxybenzaldehyde  (cytoplasm)
   Genes: AAD14 [YNL331C]

1974. Putative aryl-alcohol dehydrogenase AAD3 (EC 1.1.1.-) (No5) (r_4176No5)
   2.3304e-08 holo_prot_Q08361 + pmet_r_4176 => H+ + NADH + 3-hydroxybenzaldehyde  (cytoplasm)
   Genes: AAD15 [YOL165C]

1975. Putative aryl-alcohol dehydrogenase AAD3 (EC 1.1.1.-) (No6) (r_4176No6)
   2.3304e-08 holo_prot_Q02895 + pmet_r_4176 => H+ + NADH + 3-hydroxybenzaldehyde  (cytoplasm)
   Genes: YPL088W

1976. Putative aryl-alcohol dehydrogenase AAD3 (EC 1.1.1.-) (reversible) (No2) (r_4176_REVNo2)
   1.5347e-05 holo_prot_Q07747 + pmet_r_4176_REV => NAD + 3-hydroxybenzyl alcohol  (cytoplasm)
   Genes: AAD4 [YDL243C]

1977. Putative aryl-alcohol dehydrogenase AAD3 (EC 1.1.1.-) (reversible) (No3) (r_4176_REVNo3)
   1.5347e-05 holo_prot_P47182 + pmet_r_4176_REV => NAD + 3-hydroxybenzyl alcohol  (cytoplasm)
   Genes: AAD10 [YJR155W]

1978. Putative aryl-alcohol dehydrogenase AAD3 (EC 1.1.1.-) (reversible) (No4) (r_4176_REVNo4)
   1.5347e-05 holo_prot_P42884 + pmet_r_4176_REV => NAD + 3-hydroxybenzyl alcohol  (cytoplasm)
   Genes: AAD14 [YNL331C]

1979. Putative aryl-alcohol dehydrogenase AAD3 (EC 1.1.1.-) (reversible) (No5) (r_4176_REVNo5)
   1.5347e-05 holo_prot_Q08361 + pmet_r_4176_REV => NAD + 3-hydroxybenzyl alcohol  (cytoplasm)
   Genes: AAD15 [YOL165C]

1980. Putative aryl-alcohol dehydrogenase AAD3 (EC 1.1.1.-) (reversible) (No6) (r_4176_REVNo6)
   1.5347e-05 holo_prot_Q02895 + pmet_r_4176_REV => NAD + 3-hydroxybenzyl alcohol  (cytoplasm)
   Genes: YPL088W

1981. Putative aryl-alcohol dehydrogenase AAD3 (EC 1.1.1.-) (No1) (r_4177No1)
   2.3304e-08 holo_prot_P25612 + pmet_r_4177 => H+ + NADH + 3-methylbenzaldehyde  (cytoplasm)
   Genes: AAD3 [YCR107W]

1982. Putative aryl-alcohol dehydrogenase AAD3 (EC 1.1.1.-) (reversible) (arm) (arm_r_4177_REV)
   H+ + NADH + 3-methylbenzaldehyde => pmet_r_4177_REV  (cytoplasm)
   Genes: AAD3 [YCR107W] or AAD4 [YDL243C] or AAD10 [YJR155W] or AAD14 [YNL331C] or AAD15 [YOL165C] or YPL088W

1983. Putative aryl-alcohol dehydrogenase AAD3 (EC 1.1.1.-) (reversible) (No1) (r_4177_REVNo1)
   1.5347e-05 holo_prot_P25612 + pmet_r_4177_REV => NAD + 3-methylbenzyl alcohol  (cytoplasm)
   Genes: AAD3 [YCR107W]

1984. Putative aryl-alcohol dehydrogenase AAD3 (EC 1.1.1.-) (arm) (arm_r_4177)
   NAD + 3-methylbenzyl alcohol => pmet_r_4177  (cytoplasm)
   Genes: AAD3 [YCR107W] or AAD4 [YDL243C] or AAD10 [YJR155W] or AAD14 [YNL331C] or AAD15 [YOL165C] or YPL088W

1985. Putative aryl-alcohol dehydrogenase AAD3 (EC 1.1.1.-) (No2) (r_4177No2)
   2.3304e-08 holo_prot_Q07747 + pmet_r_4177 => H+ + NADH + 3-methylbenzaldehyde  (cytoplasm)
   Genes: AAD4 [YDL243C]

1986. Putative aryl-alcohol dehydrogenase AAD3 (EC 1.1.1.-) (No3) (r_4177No3)
   2.3304e-08 holo_prot_P47182 + pmet_r_4177 => H+ + NADH + 3-methylbenzaldehyde  (cytoplasm)
   Genes: AAD10 [YJR155W]

1987. Putative aryl-alcohol dehydrogenase AAD3 (EC 1.1.1.-) (No4) (r_4177No4)
   2.3304e-08 holo_prot_P42884 + pmet_r_4177 => H+ + NADH + 3-methylbenzaldehyde  (cytoplasm)
   Genes: AAD14 [YNL331C]

1988. Putative aryl-alcohol dehydrogenase AAD3 (EC 1.1.1.-) (No5) (r_4177No5)
   2.3304e-08 holo_prot_Q08361 + pmet_r_4177 => H+ + NADH + 3-methylbenzaldehyde  (cytoplasm)
   Genes: AAD15 [YOL165C]

1989. Putative aryl-alcohol dehydrogenase AAD3 (EC 1.1.1.-) (No6) (r_4177No6)
   2.3304e-08 holo_prot_Q02895 + pmet_r_4177 => H+ + NADH + 3-methylbenzaldehyde  (cytoplasm)
   Genes: YPL088W

1990. Putative aryl-alcohol dehydrogenase AAD3 (EC 1.1.1.-) (reversible) (No2) (r_4177_REVNo2)
   1.5347e-05 holo_prot_Q07747 + pmet_r_4177_REV => NAD + 3-methylbenzyl alcohol  (cytoplasm)
   Genes: AAD4 [YDL243C]

1991. Putative aryl-alcohol dehydrogenase AAD3 (EC 1.1.1.-) (reversible) (No3) (r_4177_REVNo3)
   1.5347e-05 holo_prot_P47182 + pmet_r_4177_REV => NAD + 3-methylbenzyl alcohol  (cytoplasm)
   Genes: AAD10 [YJR155W]

1992. Putative aryl-alcohol dehydrogenase AAD3 (EC 1.1.1.-) (reversible) (No4) (r_4177_REVNo4)
   1.5347e-05 holo_prot_P42884 + pmet_r_4177_REV => NAD + 3-methylbenzyl alcohol  (cytoplasm)
   Genes: AAD14 [YNL331C]

1993. Putative aryl-alcohol dehydrogenase AAD3 (EC 1.1.1.-) (reversible) (No5) (r_4177_REVNo5)
   1.5347e-05 holo_prot_Q08361 + pmet_r_4177_REV => NAD + 3-methylbenzyl alcohol  (cytoplasm)
   Genes: AAD15 [YOL165C]

1994. Putative aryl-alcohol dehydrogenase AAD3 (EC 1.1.1.-) (reversible) (No6) (r_4177_REVNo6)
   1.5347e-05 holo_prot_Q02895 + pmet_r_4177_REV => NAD + 3-methylbenzyl alcohol  (cytoplasm)
   Genes: YPL088W

1995. Putative aryl-alcohol dehydrogenase AAD3 (EC 1.1.1.-) (No1) (r_4178No1)
   1.929e-06 holo_prot_P25612 + pmet_r_4178 => H+ + NADH + p-cumic aldehyde  (cytoplasm)
   Genes: AAD3 [YCR107W]

1996. Putative aryl-alcohol dehydrogenase AAD3 (EC 1.1.1.-) (reversible) (arm) (arm_r_4178_REV)
   H+ + NADH + p-cumic aldehyde => pmet_r_4178_REV  (cytoplasm)
   Genes: AAD3 [YCR107W] or AAD4 [YDL243C] or AAD10 [YJR155W] or AAD14 [YNL331C] or AAD15 [YOL165C] or YPL088W

1997. Putative aryl-alcohol dehydrogenase AAD3 (EC 1.1.1.-) (reversible) (No1) (r_4178_REVNo1)
   1.5347e-05 holo_prot_P25612 + pmet_r_4178_REV => NAD + 4-isopropylbenzyl alcohol  (cytoplasm)
   Genes: AAD3 [YCR107W]

1998. Putative aryl-alcohol dehydrogenase AAD3 (EC 1.1.1.-) (arm) (arm_r_4178)
   NAD + 4-isopropylbenzyl alcohol => pmet_r_4178  (cytoplasm)
   Genes: AAD3 [YCR107W] or AAD4 [YDL243C] or AAD10 [YJR155W] or AAD14 [YNL331C] or AAD15 [YOL165C] or YPL088W

1999. Putative aryl-alcohol dehydrogenase AAD3 (EC 1.1.1.-) (No2) (r_4178No2)
   1.929e-06 holo_prot_Q07747 + pmet_r_4178 => H+ + NADH + p-cumic aldehyde  (cytoplasm)
   Genes: AAD4 [YDL243C]

2000. Putative aryl-alcohol dehydrogenase AAD3 (EC 1.1.1.-) (No3) (r_4178No3)
   1.929e-06 holo_prot_P47182 + pmet_r_4178 => H+ + NADH + p-cumic aldehyde  (cytoplasm)
   Genes: AAD10 [YJR155W]

2001. Putative aryl-alcohol dehydrogenase AAD3 (EC 1.1.1.-) (No4) (r_4178No4)
   1.929e-06 holo_prot_P42884 + pmet_r_4178 => H+ + NADH + p-cumic aldehyde  (cytoplasm)
   Genes: AAD14 [YNL331C]

2002. Putative aryl-alcohol dehydrogenase AAD3 (EC 1.1.1.-) (No5) (r_4178No5)
   1.929e-06 holo_prot_Q08361 + pmet_r_4178 => H+ + NADH + p-cumic aldehyde  (cytoplasm)
   Genes: AAD15 [YOL165C]

2003. Putative aryl-alcohol dehydrogenase AAD3 (EC 1.1.1.-) (No6) (r_4178No6)
   1.929e-06 holo_prot_Q02895 + pmet_r_4178 => H+ + NADH + p-cumic aldehyde  (cytoplasm)
   Genes: YPL088W

2004. Putative aryl-alcohol dehydrogenase AAD3 (EC 1.1.1.-) (reversible) (No2) (r_4178_REVNo2)
   1.5347e-05 holo_prot_Q07747 + pmet_r_4178_REV => NAD + 4-isopropylbenzyl alcohol  (cytoplasm)
   Genes: AAD4 [YDL243C]

2005. Putative aryl-alcohol dehydrogenase AAD3 (EC 1.1.1.-) (reversible) (No3) (r_4178_REVNo3)
   1.5347e-05 holo_prot_P47182 + pmet_r_4178_REV => NAD + 4-isopropylbenzyl alcohol  (cytoplasm)
   Genes: AAD10 [YJR155W]

2006. Putative aryl-alcohol dehydrogenase AAD3 (EC 1.1.1.-) (reversible) (No4) (r_4178_REVNo4)
   1.5347e-05 holo_prot_P42884 + pmet_r_4178_REV => NAD + 4-isopropylbenzyl alcohol  (cytoplasm)
   Genes: AAD14 [YNL331C]

2007. Putative aryl-alcohol dehydrogenase AAD3 (EC 1.1.1.-) (reversible) (No5) (r_4178_REVNo5)
   1.5347e-05 holo_prot_Q08361 + pmet_r_4178_REV => NAD + 4-isopropylbenzyl alcohol  (cytoplasm)
   Genes: AAD15 [YOL165C]

2008. Putative aryl-alcohol dehydrogenase AAD3 (EC 1.1.1.-) (reversible) (No6) (r_4178_REVNo6)
   1.5347e-05 holo_prot_Q02895 + pmet_r_4178_REV => NAD + 4-isopropylbenzyl alcohol  (cytoplasm)
   Genes: YPL088W

2009. Putative aryl-alcohol dehydrogenase AAD3 (EC 1.1.1.-) (No1) (r_4179No1)
   2.3304e-08 holo_prot_P25612 + pmet_r_4179 => H+ + NADH + 4-methylbenzaldehyde  (cytoplasm)
   Genes: AAD3 [YCR107W]

2010. Putative aryl-alcohol dehydrogenase AAD3 (EC 1.1.1.-) (reversible) (arm) (arm_r_4179_REV)
   H+ + NADH + 4-methylbenzaldehyde => pmet_r_4179_REV  (cytoplasm)
   Genes: AAD3 [YCR107W] or AAD4 [YDL243C] or AAD10 [YJR155W] or AAD14 [YNL331C] or AAD15 [YOL165C] or YPL088W

2011. Putative aryl-alcohol dehydrogenase AAD3 (EC 1.1.1.-) (reversible) (No1) (r_4179_REVNo1)
   1.5347e-05 holo_prot_P25612 + pmet_r_4179_REV => NAD + 4-methylbenzyl alcohol  (cytoplasm)
   Genes: AAD3 [YCR107W]

2012. Putative aryl-alcohol dehydrogenase AAD3 (EC 1.1.1.-) (arm) (arm_r_4179)
   NAD + 4-methylbenzyl alcohol => pmet_r_4179  (cytoplasm)
   Genes: AAD3 [YCR107W] or AAD4 [YDL243C] or AAD10 [YJR155W] or AAD14 [YNL331C] or AAD15 [YOL165C] or YPL088W

2013. Putative aryl-alcohol dehydrogenase AAD3 (EC 1.1.1.-) (No2) (r_4179No2)
   2.3304e-08 holo_prot_Q07747 + pmet_r_4179 => H+ + NADH + 4-methylbenzaldehyde  (cytoplasm)
   Genes: AAD4 [YDL243C]

2014. Putative aryl-alcohol dehydrogenase AAD3 (EC 1.1.1.-) (No3) (r_4179No3)
   2.3304e-08 holo_prot_P47182 + pmet_r_4179 => H+ + NADH + 4-methylbenzaldehyde  (cytoplasm)
   Genes: AAD10 [YJR155W]

2015. Putative aryl-alcohol dehydrogenase AAD3 (EC 1.1.1.-) (No4) (r_4179No4)
   2.3304e-08 holo_prot_P42884 + pmet_r_4179 => H+ + NADH + 4-methylbenzaldehyde  (cytoplasm)
   Genes: AAD14 [YNL331C]

2016. Putative aryl-alcohol dehydrogenase AAD3 (EC 1.1.1.-) (No5) (r_4179No5)
   2.3304e-08 holo_prot_Q08361 + pmet_r_4179 => H+ + NADH + 4-methylbenzaldehyde  (cytoplasm)
   Genes: AAD15 [YOL165C]

2017. Putative aryl-alcohol dehydrogenase AAD3 (EC 1.1.1.-) (No6) (r_4179No6)
   2.3304e-08 holo_prot_Q02895 + pmet_r_4179 => H+ + NADH + 4-methylbenzaldehyde  (cytoplasm)
   Genes: YPL088W

2018. Putative aryl-alcohol dehydrogenase AAD3 (EC 1.1.1.-) (reversible) (No2) (r_4179_REVNo2)
   1.5347e-05 holo_prot_Q07747 + pmet_r_4179_REV => NAD + 4-methylbenzyl alcohol  (cytoplasm)
   Genes: AAD4 [YDL243C]

2019. Putative aryl-alcohol dehydrogenase AAD3 (EC 1.1.1.-) (reversible) (No3) (r_4179_REVNo3)
   1.5347e-05 holo_prot_P47182 + pmet_r_4179_REV => NAD + 4-methylbenzyl alcohol  (cytoplasm)
   Genes: AAD10 [YJR155W]

2020. Putative aryl-alcohol dehydrogenase AAD3 (EC 1.1.1.-) (reversible) (No4) (r_4179_REVNo4)
   1.5347e-05 holo_prot_P42884 + pmet_r_4179_REV => NAD + 4-methylbenzyl alcohol  (cytoplasm)
   Genes: AAD14 [YNL331C]

2021. Putative aryl-alcohol dehydrogenase AAD3 (EC 1.1.1.-) (reversible) (No5) (r_4179_REVNo5)
   1.5347e-05 holo_prot_Q08361 + pmet_r_4179_REV => NAD + 4-methylbenzyl alcohol  (cytoplasm)
   Genes: AAD15 [YOL165C]

2022. Putative aryl-alcohol dehydrogenase AAD3 (EC 1.1.1.-) (reversible) (No6) (r_4179_REVNo6)
   1.5347e-05 holo_prot_Q02895 + pmet_r_4179_REV => NAD + 4-methylbenzyl alcohol  (cytoplasm)
   Genes: YPL088W

2023. Benzyl alcohol:NAD+ oxidoreductase (No1) (r_4180No1)
   3.0967e-06 holo_prot_P25612 + pmet_r_4180 => H+ + NADH + benzaldehyde  (cytoplasm)
   Genes: AAD3 [YCR107W]

2024. Benzyl alcohol:NAD+ oxidoreductase (reversible) (arm) (arm_r_4180_REV)
   H+ + NADH + benzaldehyde => pmet_r_4180_REV  (cytoplasm)
   Genes: AAD3 [YCR107W] or AAD4 [YDL243C] or AAD10 [YJR155W] or AAD14 [YNL331C] or AAD15 [YOL165C] or YPL088W

2025. Benzyl alcohol:NAD+ oxidoreductase (reversible) (No1) (r_4180_REVNo1)
   5.1062e-06 holo_prot_P25612 + pmet_r_4180_REV => NAD + benzyl alcohol  (cytoplasm)
   Genes: AAD3 [YCR107W]

2026. Benzyl alcohol:NAD+ oxidoreductase (arm) (arm_r_4180)
   NAD + benzyl alcohol => pmet_r_4180  (cytoplasm)
   Genes: AAD3 [YCR107W] or AAD4 [YDL243C] or AAD10 [YJR155W] or AAD14 [YNL331C] or AAD15 [YOL165C] or YPL088W

2027. Benzyl alcohol:NAD+ oxidoreductase (No2) (r_4180No2)
   3.0967e-06 holo_prot_Q07747 + pmet_r_4180 => H+ + NADH + benzaldehyde  (cytoplasm)
   Genes: AAD4 [YDL243C]

2028. Benzyl alcohol:NAD+ oxidoreductase (No3) (r_4180No3)
   3.0967e-06 holo_prot_P47182 + pmet_r_4180 => H+ + NADH + benzaldehyde  (cytoplasm)
   Genes: AAD10 [YJR155W]

2029. Benzyl alcohol:NAD+ oxidoreductase (No4) (r_4180No4)
   3.0967e-06 holo_prot_P42884 + pmet_r_4180 => H+ + NADH + benzaldehyde  (cytoplasm)
   Genes: AAD14 [YNL331C]

2030. Benzyl alcohol:NAD+ oxidoreductase (No5) (r_4180No5)
   3.0967e-06 holo_prot_Q08361 + pmet_r_4180 => H+ + NADH + benzaldehyde  (cytoplasm)
   Genes: AAD15 [YOL165C]

2031. Benzyl alcohol:NAD+ oxidoreductase (No6) (r_4180No6)
   3.0967e-06 holo_prot_Q02895 + pmet_r_4180 => H+ + NADH + benzaldehyde  (cytoplasm)
   Genes: YPL088W

2032. Benzyl alcohol:NAD+ oxidoreductase (reversible) (No2) (r_4180_REVNo2)
   5.1062e-06 holo_prot_Q07747 + pmet_r_4180_REV => NAD + benzyl alcohol  (cytoplasm)
   Genes: AAD4 [YDL243C]

2033. Benzyl alcohol:NAD+ oxidoreductase (reversible) (No3) (r_4180_REVNo3)
   5.1062e-06 holo_prot_P47182 + pmet_r_4180_REV => NAD + benzyl alcohol  (cytoplasm)
   Genes: AAD10 [YJR155W]

2034. Benzyl alcohol:NAD+ oxidoreductase (reversible) (No4) (r_4180_REVNo4)
   5.1062e-06 holo_prot_P42884 + pmet_r_4180_REV => NAD + benzyl alcohol  (cytoplasm)
   Genes: AAD14 [YNL331C]

2035. Benzyl alcohol:NAD+ oxidoreductase (reversible) (No5) (r_4180_REVNo5)
   5.1062e-06 holo_prot_Q08361 + pmet_r_4180_REV => NAD + benzyl alcohol  (cytoplasm)
   Genes: AAD15 [YOL165C]

2036. Benzyl alcohol:NAD+ oxidoreductase (reversible) (No6) (r_4180_REVNo6)
   5.1062e-06 holo_prot_Q02895 + pmet_r_4180_REV => NAD + benzyl alcohol  (cytoplasm)
   Genes: YPL088W

2037. draw_prot_P25628
   71.6121 prot_pool => holo_prot_P25628  (cytoplasm)
   Genes: ARE1 [YCR048W]

2038. draw_prot_P25641
   58.4344 prot_pool => holo_prot_P25641  (cytoplasm)
   Genes: ATG15 [YCR068W]

2039. draw_prot_P26263
   61.5796 prot_pool => holo_prot_P26263  (cytoplasm)
   Genes: PDC6 [YGR087C]

2040. draw_prot_P26364
   25.1937 prot_pool => holo_prot_P26364  (cytoplasm)
   Genes: ADK2 [YER170W]

2041. holo_prot_P26364 translocation
   7.64 ATP [mitochondrion] + 7.64 H2O [mitochondrion] + 2.7 PMF [mitochondrial intermembrane space] + holo_prot_P26364 [cytoplasm] + 0.0047081 holo_prot_P10507 [mitochondrion] + 0.0047081 holo_prot_P11914 [mitochondrion] + 0.0119136 holo_prot_P0CS90 [mitochondrion] + 0.0238272 holo_prot_P38523 [mitochondrion] + 0.0119136 holo_prot_P42949 [mitochondrion] + 0.0119136 holo_prot_Q01852 [mitochondrion] + 0.0119136 holo_prot_Q07914 [mitochondrion] + 0.0119136 holo_prot_P32897 [mitochondrial membrane] + 0.0119136 holo_prot_P39515 [mitochondrial membrane] + 0.0119136 holo_prot_P53220 [mitochondrial membrane] + 0.0119136 holo_prot_Q02776 [mitochondrial membrane] + 0.00497222 holo_prot_P07213 [mitochondrial outer membrane] + 0.00994444 holo_prot_P23644 [mitochondrial outer membrane] + 0.00994444 holo_prot_P33448 [mitochondrial outer membrane] + 0.00497222 holo_prot_P35180 [mitochondrial outer membrane] + 0.00994444 holo_prot_P49334 [mitochondrial outer membrane] + 0.00994444 holo_prot_P53507 [mitochondrial outer membrane] + 0.00994444 holo_prot_P80967 [mitochondrial outer membrane] => 7.64 ADP [mitochondrion] + 7.64 H+ [mitochondrion] + 7.64 phosphate [mitochondrion] + 2.7 PMF [mitochondrion] + prot_presequence [mitochondrion] + holo_prot_P26364 [mitochondrion]
   Genes: TOM5 [YPR133W-A] and TOM6 [YOR045W] and TOM7 [YNL070W] and TOM20 [YGR082W] and TOM22 [YNL131W] and TOM40 [YMR203W] and TOM70 [YNL121C] and TIM17 [YJL143W] and TIM21 [YGR033C] and TIM23 [YNR017W] and TIM50 [YPL063W] and TIM44 [YIL022W] and PAM16 [YJL104W] and PAM18 [YLR008C] and SSC1 [YJR045C] and MGE1 [YOR232W] and MAS1 [YLR163C] and MAS2 [YHR024C] and ADK2 [YER170W]

2042. draw_prot_P26637
   124.14 prot_pool => holo_prot_P26637  (cytoplasm)
   Genes: CDC60 [YPL160W]

2043. draw_prot_P26725
   50.8354 prot_pool => holo_prot_P26725  (cytoplasm)
   Genes: YUR1 [YJL139C]

2044. draw_prot_P27472
   80.078 prot_pool => holo_prot_P27472  (cytoplasm)
   Genes: GSY2 [YLR258W]

2045. draw_prot_P27515
   56.2957 prot_pool => holo_prot_P27515  (cytoplasm)
   Genes: URK1 [YNR012W]

2046. draw_prot_P27616
   34.603 prot_pool => holo_prot_P27616  (cytoplasm)
   Genes: ADE1 [YAR015W]

2047. draw_prot_P27680
   36.3305 prot_pool => holo_prot_P27680  (cytoplasm)
   Genes: COQ3 [YOL096C]

2048. holo_prot_P27680 translocation
   11.24 ATP [mitochondrion] + 11.24 H2O [mitochondrion] + 1.8 PMF [mitochondrial intermembrane space] + holo_prot_P27680 [cytoplasm] + 0.0047081 holo_prot_P10507 [mitochondrion] + 0.0047081 holo_prot_P11914 [mitochondrion] + 0.0119136 holo_prot_P0CS90 [mitochondrion] + 0.0238272 holo_prot_P38523 [mitochondrion] + 0.0119136 holo_prot_P42949 [mitochondrion] + 0.0119136 holo_prot_Q01852 [mitochondrion] + 0.0119136 holo_prot_Q07914 [mitochondrion] + 0.0119136 holo_prot_P32897 [mitochondrial membrane] + 0.0119136 holo_prot_P39515 [mitochondrial membrane] + 0.0119136 holo_prot_P53220 [mitochondrial membrane] + 0.0119136 holo_prot_Q02776 [mitochondrial membrane] + 0.00497222 holo_prot_P07213 [mitochondrial outer membrane] + 0.00994444 holo_prot_P23644 [mitochondrial outer membrane] + 0.00994444 holo_prot_P33448 [mitochondrial outer membrane] + 0.00497222 holo_prot_P35180 [mitochondrial outer membrane] + 0.00994444 holo_prot_P49334 [mitochondrial outer membrane] + 0.00994444 holo_prot_P53507 [mitochondrial outer membrane] + 0.00994444 holo_prot_P80967 [mitochondrial outer membrane] => 11.24 ADP [mitochondrion] + 11.24 H+ [mitochondrion] + 11.24 phosphate [mitochondrion] + 1.8 PMF [mitochondrion] + prot_presequence [mitochondrion] + holo_prot_P27680 [mitochondrion]
   Genes: TOM5 [YPR133W-A] and TOM6 [YOR045W] and TOM7 [YNL070W] and TOM20 [YGR082W] and TOM22 [YNL131W] and TOM40 [YMR203W] and TOM70 [YNL121C] and TIM17 [YJL143W] and TIM21 [YGR033C] and TIM23 [YNR017W] and TIM50 [YPL063W] and TIM44 [YIL022W] and PAM16 [YJL104W] and PAM18 [YLR008C] and SSC1 [YJR045C] and MGE1 [YOR232W] and MAS1 [YLR163C] and MAS2 [YHR024C] and COQ3 [YOL096C]

2049. draw_prot_P27697
   56.741 prot_pool => holo_prot_P27697  (cytoplasm)
   Genes: COQ8 [YGL119W]

2050. holo_prot_P27697 translocation
   19.16 ATP [mitochondrion] + 19.16 H2O [mitochondrion] + 15.3 PMF [mitochondrial intermembrane space] + holo_prot_P27697 [cytoplasm] + 0.0047081 holo_prot_P10507 [mitochondrion] + 0.0047081 holo_prot_P11914 [mitochondrion] + 0.0047081 holo_prot_P35999 [mitochondrion] + 0.0119136 holo_prot_P0CS90 [mitochondrion] + 0.0238272 holo_prot_P38523 [mitochondrion] + 0.0119136 holo_prot_P42949 [mitochondrion] + 0.0119136 holo_prot_Q01852 [mitochondrion] + 0.0119136 holo_prot_Q07914 [mitochondrion] + 0.0119136 holo_prot_P32897 [mitochondrial membrane] + 0.0119136 holo_prot_P39515 [mitochondrial membrane] + 0.0119136 holo_prot_P53220 [mitochondrial membrane] + 0.0119136 holo_prot_Q02776 [mitochondrial membrane] + 0.00497222 holo_prot_P07213 [mitochondrial outer membrane] + 0.00994444 holo_prot_P23644 [mitochondrial outer membrane] + 0.00994444 holo_prot_P33448 [mitochondrial outer membrane] + 0.00497222 holo_prot_P35180 [mitochondrial outer membrane] + 0.00994444 holo_prot_P49334 [mitochondrial outer membrane] + 0.00994444 holo_prot_P53507 [mitochondrial outer membrane] + 0.00994444 holo_prot_P80967 [mitochondrial outer membrane] => 19.16 ADP [mitochondrion] + 19.16 H+ [mitochondrion] + 19.16 phosphate [mitochondrion] + 15.3 PMF [mitochondrion] + prot_presequence [mitochondrion] + holo_prot_P27697 [mitochondrion]
   Genes: TOM5 [YPR133W-A] and TOM6 [YOR045W] and TOM7 [YNL070W] and TOM20 [YGR082W] and TOM22 [YNL131W] and TOM40 [YMR203W] and TOM70 [YNL121C] and TIM17 [YJL143W] and TIM21 [YGR033C] and TIM23 [YNR017W] and TIM50 [YPL063W] and TIM44 [YIL022W] and PAM16 [YJL104W] and PAM18 [YLR008C] and SSC1 [YJR045C] and MGE1 [YOR232W] and MAS1 [YLR163C] and MAS2 [YHR024C] and OCT1 [YKL134C] and COQ8 [YGL119W]

2051. draw_prot_P27796
   44.7299 prot_pool => holo_prot_P27796  (cytoplasm)
   Genes: POT1 [YIL160C]

2052. draw_prot_P27809
   51.386 prot_pool => holo_prot_P27809  (cytoplasm)
   Genes: KRE2 [YDR483W]

2053. draw_prot_P27810
   46.0215 prot_pool => holo_prot_P27810  (cytoplasm)
   Genes: KTR1 [YOR099W]

2054. draw_prot_P28239
   35.5721 prot_pool => holo_prot_P28239  (cytoplasm)
   Genes: PPA2 [YMR267W]

2055. holo_prot_P28239 translocation
   10.76 ATP [mitochondrion] + 10.76 H2O [mitochondrion] + holo_prot_P28239 [cytoplasm] + 0.0047081 holo_prot_P10507 [mitochondrion] + 0.0047081 holo_prot_P11914 [mitochondrion] + 0.0047081 holo_prot_P35999 [mitochondrion] + 0.0119136 holo_prot_P0CS90 [mitochondrion] + 0.0238272 holo_prot_P38523 [mitochondrion] + 0.0119136 holo_prot_P42949 [mitochondrion] + 0.0119136 holo_prot_Q01852 [mitochondrion] + 0.0119136 holo_prot_Q07914 [mitochondrion] + 0.0119136 holo_prot_P32897 [mitochondrial membrane] + 0.0119136 holo_prot_P39515 [mitochondrial membrane] + 0.0119136 holo_prot_P53220 [mitochondrial membrane] + 0.0119136 holo_prot_Q02776 [mitochondrial membrane] + 0.00497222 holo_prot_P07213 [mitochondrial outer membrane] + 0.00994444 holo_prot_P23644 [mitochondrial outer membrane] + 0.00994444 holo_prot_P33448 [mitochondrial outer membrane] + 0.00497222 holo_prot_P35180 [mitochondrial outer membrane] + 0.00994444 holo_prot_P49334 [mitochondrial outer membrane] + 0.00994444 holo_prot_P53507 [mitochondrial outer membrane] + 0.00994444 holo_prot_P80967 [mitochondrial outer membrane] => 10.76 ADP [mitochondrion] + 10.76 H+ [mitochondrion] + 10.76 phosphate [mitochondrion] + prot_presequence [mitochondrion] + holo_prot_P28239 [mitochondrion]
   Genes: TOM5 [YPR133W-A] and TOM6 [YOR045W] and TOM7 [YNL070W] and TOM20 [YGR082W] and TOM22 [YNL131W] and TOM40 [YMR203W] and TOM70 [YNL121C] and TIM17 [YJL143W] and TIM21 [YGR033C] and TIM23 [YNR017W] and TIM50 [YPL063W] and TIM44 [YIL022W] and PAM16 [YJL104W] and PAM18 [YLR008C] and SSC1 [YJR045C] and MGE1 [YOR232W] and MAS1 [YLR163C] and MAS2 [YHR024C] and OCT1 [YKL134C] and PPA2 [YMR267W]

2056. draw_prot_P28240
   62.4082 prot_pool => holo_prot_P28240  (cytoplasm)
   Genes: ICL1 [YER065C]

2057. draw_prot_P28241
   39.739 prot_pool => holo_prot_P28241  (cytoplasm)
   Genes: IDH2 [YOR136W]

2058. holo_prot_P28241 translocation
   14.16 ATP [mitochondrion] + 14.16 H2O [mitochondrion] + 3.6 PMF [mitochondrial intermembrane space] + holo_prot_P28241 [cytoplasm] + 0.0047081 holo_prot_P40051 [mitochondrion] + 0.0047081 holo_prot_P10507 [mitochondrion] + 0.0047081 holo_prot_P11914 [mitochondrion] + 0.0119136 holo_prot_P0CS90 [mitochondrion] + 0.0238272 holo_prot_P38523 [mitochondrion] + 0.0119136 holo_prot_P42949 [mitochondrion] + 0.0119136 holo_prot_Q01852 [mitochondrion] + 0.0119136 holo_prot_Q07914 [mitochondrion] + 0.0119136 holo_prot_P32897 [mitochondrial membrane] + 0.0119136 holo_prot_P39515 [mitochondrial membrane] + 0.0119136 holo_prot_P53220 [mitochondrial membrane] + 0.0119136 holo_prot_Q02776 [mitochondrial membrane] + 0.00497222 holo_prot_P07213 [mitochondrial outer membrane] + 0.00994444 holo_prot_P23644 [mitochondrial outer membrane] + 0.00994444 holo_prot_P33448 [mitochondrial outer membrane] + 0.00497222 holo_prot_P35180 [mitochondrial outer membrane] + 0.00994444 holo_prot_P49334 [mitochondrial outer membrane] + 0.00994444 holo_prot_P53507 [mitochondrial outer membrane] + 0.00994444 holo_prot_P80967 [mitochondrial outer membrane] => 14.16 ADP [mitochondrion] + 14.16 H+ [mitochondrion] + 14.16 phosphate [mitochondrion] + 3.6 PMF [mitochondrion] + prot_presequence [mitochondrion] + holo_prot_P28241 [mitochondrion]
   Genes: TOM5 [YPR133W-A] and TOM6 [YOR045W] and TOM7 [YNL070W] and TOM20 [YGR082W] and TOM22 [YNL131W] and TOM40 [YMR203W] and TOM70 [YNL121C] and TIM17 [YJL143W] and TIM21 [YGR033C] and TIM23 [YNR017W] and TIM50 [YPL063W] and TIM44 [YIL022W] and PAM16 [YJL104W] and PAM18 [YLR008C] and SSC1 [YJR045C] and MGE1 [YOR232W] and MAS1 [YLR163C] and MAS2 [YHR024C] and ICP55 [YER078C] and IDH2 [YOR136W]

2059. draw_prot_P28272
   34.8004 prot_pool => holo_prot_P28272  (cytoplasm)
   Genes: URA1 [YKL216W]

2060. draw_prot_P28273
   140.426 prot_pool => holo_prot_P28273  (cytoplasm)
   Genes: OXP1 [YKL215C]

2061. draw_prot_P28274
   64.7095 prot_pool => holo_prot_P28274  (cytoplasm)
   Genes: URA7 [YBL039C]

2062. draw_prot_P28321
   35.5622 prot_pool => holo_prot_P28321  (cytoplasm)
   Genes: YJU3 [YKL094W]

2063. draw_prot_P28496
   48.9915 prot_pool => holo_prot_P28496  (cytoplasm)
   Genes: LAC1 [YKL008C]

2064. draw_prot_P28777
   40.8379 prot_pool => holo_prot_P28777  (cytoplasm)
   Genes: ARO2 [YGL148W]

2065. draw_prot_P28789
   36.6743 prot_pool => holo_prot_P28789  (cytoplasm)
   Genes: HEM3 [YDL205C]

2066. draw_prot_P28817
   56.2877 prot_pool => holo_prot_P28817  (cytoplasm)
   Genes: EHD3 [YDR036C]

2067. holo_prot_P28817 translocation
   18.76 ATP [mitochondrion] + 18.76 H2O [mitochondrion] + 4.5 PMF [mitochondrial intermembrane space] + holo_prot_P28817 [cytoplasm] + 0.0047081 holo_prot_P10507 [mitochondrion] + 0.0047081 holo_prot_P11914 [mitochondrion] + 0.0047081 holo_prot_P35999 [mitochondrion] + 0.0119136 holo_prot_P0CS90 [mitochondrion] + 0.0238272 holo_prot_P38523 [mitochondrion] + 0.0119136 holo_prot_P42949 [mitochondrion] + 0.0119136 holo_prot_Q01852 [mitochondrion] + 0.0119136 holo_prot_Q07914 [mitochondrion] + 0.0119136 holo_prot_P32897 [mitochondrial membrane] + 0.0119136 holo_prot_P39515 [mitochondrial membrane] + 0.0119136 holo_prot_P53220 [mitochondrial membrane] + 0.0119136 holo_prot_Q02776 [mitochondrial membrane] + 0.00497222 holo_prot_P07213 [mitochondrial outer membrane] + 0.00994444 holo_prot_P23644 [mitochondrial outer membrane] + 0.00994444 holo_prot_P33448 [mitochondrial outer membrane] + 0.00497222 holo_prot_P35180 [mitochondrial outer membrane] + 0.00994444 holo_prot_P49334 [mitochondrial outer membrane] + 0.00994444 holo_prot_P53507 [mitochondrial outer membrane] + 0.00994444 holo_prot_P80967 [mitochondrial outer membrane] => 18.76 ADP [mitochondrion] + 18.76 H+ [mitochondrion] + 18.76 phosphate [mitochondrion] + 4.5 PMF [mitochondrion] + prot_presequence [mitochondrion] + holo_prot_P28817 [mitochondrion]
   Genes: TOM5 [YPR133W-A] and TOM6 [YOR045W] and TOM7 [YNL070W] and TOM20 [YGR082W] and TOM22 [YNL131W] and TOM40 [YMR203W] and TOM70 [YNL121C] and TIM17 [YJL143W] and TIM21 [YGR033C] and TIM23 [YNR017W] and TIM50 [YPL063W] and TIM44 [YIL022W] and PAM16 [YJL104W] and PAM18 [YLR008C] and SSC1 [YJR045C] and MGE1 [YOR232W] and MAS1 [YLR163C] and MAS2 [YHR024C] and OCT1 [YKL134C] and EHD3 [YDR036C]

2068. 3-Hydroxy-2-methylpropanoyl-CoA hydrolase (No1) (r_4223No1)
   H2O + 3-hydroxy-2-methylpropanoyl-CoA + 1.0443e-06 holo_prot_P28817 => coenzyme A + H+ + 3-hydroxy-2-methylpropanoate  (mitochondrion)
   Genes: EHD3 [YDR036C]

2069. 3-Hydroxy-2-methylpropanoyl-CoA hydrolase (reversible) (No1) (r_4223_REVNo1)
   coenzyme A + H+ + 3-hydroxy-2-methylpropanoate + 1.0443e-06 holo_prot_P28817 => H2O + 3-hydroxy-2-methylpropanoyl-CoA  (mitochondrion)
   Genes: EHD3 [YDR036C]

2070. draw_prot_P28834
   39.3236 prot_pool => holo_prot_P28834  (cytoplasm)
   Genes: IDH1 [YNL037C]

2071. holo_prot_P28834 translocation
   13.96 ATP [mitochondrion] + 13.96 H2O [mitochondrion] + 3.6 PMF [mitochondrial intermembrane space] + holo_prot_P28834 [cytoplasm] + 0.0047081 holo_prot_P40051 [mitochondrion] + 0.0047081 holo_prot_P10507 [mitochondrion] + 0.0047081 holo_prot_P11914 [mitochondrion] + 0.0119136 holo_prot_P0CS90 [mitochondrion] + 0.0238272 holo_prot_P38523 [mitochondrion] + 0.0119136 holo_prot_P42949 [mitochondrion] + 0.0119136 holo_prot_Q01852 [mitochondrion] + 0.0119136 holo_prot_Q07914 [mitochondrion] + 0.0119136 holo_prot_P32897 [mitochondrial membrane] + 0.0119136 holo_prot_P39515 [mitochondrial membrane] + 0.0119136 holo_prot_P53220 [mitochondrial membrane] + 0.0119136 holo_prot_Q02776 [mitochondrial membrane] + 0.00497222 holo_prot_P07213 [mitochondrial outer membrane] + 0.00994444 holo_prot_P23644 [mitochondrial outer membrane] + 0.00994444 holo_prot_P33448 [mitochondrial outer membrane] + 0.00497222 holo_prot_P35180 [mitochondrial outer membrane] + 0.00994444 holo_prot_P49334 [mitochondrial outer membrane] + 0.00994444 holo_prot_P53507 [mitochondrial outer membrane] + 0.00994444 holo_prot_P80967 [mitochondrial outer membrane] => 13.96 ADP [mitochondrion] + 13.96 H+ [mitochondrion] + 13.96 phosphate [mitochondrion] + 3.6 PMF [mitochondrion] + prot_presequence [mitochondrion] + holo_prot_P28834 [mitochondrion]
   Genes: TOM5 [YPR133W-A] and TOM6 [YOR045W] and TOM7 [YNL070W] and TOM20 [YGR082W] and TOM22 [YNL131W] and TOM40 [YMR203W] and TOM70 [YNL121C] and TIM17 [YJL143W] and TIM21 [YGR033C] and TIM23 [YNR017W] and TIM50 [YPL063W] and TIM44 [YIL022W] and PAM16 [YJL104W] and PAM18 [YLR008C] and SSC1 [YJR045C] and MGE1 [YOR232W] and MAS1 [YLR163C] and MAS2 [YHR024C] and ICP55 [YER078C] and IDH1 [YNL037C]

2072. draw_prot_P29029
   59.0141 prot_pool => holo_prot_P29029  (cytoplasm)
   Genes: CTS1 [YLR286C]

2073. [1,4-(N-Acetyl-beta-D-glucosaminyl)]n glycanohydrolase (No2) (r_4331No2)
   3.3283e-06 holo_prot_P29029 + pmet_r_4331 => N-Acetyl-D-glucosamine  (cytoplasm)
   Genes: CTS1 [YLR286C]

2074. [1,4-(N-Acetyl-beta-D-glucosaminyl)]n glycanohydrolase (reversible) (arm) (arm_r_4331_REV)
   N-Acetyl-D-glucosamine => pmet_r_4331_REV  (cytoplasm)
   Genes: CTS2 [YDR371W] or CTS1 [YLR286C]

2075. [1,4-(N-Acetyl-beta-D-glucosaminyl)]n glycanohydrolase (reversible) (No1) (r_4331_REVNo1)
   0.00021368 holo_prot_Q06350 + pmet_r_4331_REV => chitin + H2O  (cytoplasm)
   Genes: CTS2 [YDR371W]

2076. [1,4-(N-Acetyl-beta-D-glucosaminyl)]n glycanohydrolase (arm) (arm_r_4331)
   chitin + H2O => pmet_r_4331  (cytoplasm)
   Genes: CTS2 [YDR371W] or CTS1 [YLR286C]

2077. [1,4-(N-Acetyl-beta-D-glucosaminyl)]n glycanohydrolase (No1) (r_4331No1)
   3.3283e-06 holo_prot_Q06350 + pmet_r_4331 => N-Acetyl-D-glucosamine  (cytoplasm)
   Genes: CTS2 [YDR371W]

2078. [1,4-(N-Acetyl-beta-D-glucosaminyl)]n glycanohydrolase (reversible) (No2) (r_4331_REVNo2)
   0.00021368 holo_prot_P29029 + pmet_r_4331_REV => chitin + H2O  (cytoplasm)
   Genes: CTS1 [YLR286C]

2079. draw_prot_P29465
   131.6 prot_pool => holo_prot_P29465  (cytoplasm)
   Genes: CHS3 [YBR023C]

2080. draw_prot_P29509
   34.2377 prot_pool => holo_prot_P29509  (cytoplasm)
   Genes: TRR1 [YDR353W]

2081. holo_prot_P29509 translocation
   holo_prot_P29509 [cytoplasm] + 0.00497222 holo_prot_P07213 [mitochondrial outer membrane] + 0.00994444 holo_prot_P23644 [mitochondrial outer membrane] + 0.00994444 holo_prot_P33448 [mitochondrial outer membrane] + 0.00497222 holo_prot_P35180 [mitochondrial outer membrane] + 0.00994444 holo_prot_P49334 [mitochondrial outer membrane] + 0.00994444 holo_prot_P53507 [mitochondrial outer membrane] + 0.00994444 holo_prot_P80967 [mitochondrial outer membrane] => holo prot P29509 [mitochondrial intermembrane space]

2082. draw_prot_P29703
   37.5074 prot_pool => holo_prot_P29703  (cytoplasm)
   Genes: RAM2 [YKL019W]

2083. draw_prot_P29704
   51.7193 prot_pool => holo_prot_P29704  (cytoplasm)
   Genes: ERG9 [YHR190W]

2084. draw_prot_P29952
   48.1883 prot_pool => holo_prot_P29952  (cytoplasm)
   Genes: PMI40 [YER003C]

2085. draw_prot_P30402
   24.8103 prot_pool => holo_prot_P30402  (cytoplasm)
   Genes: URA10 [YMR271C]

2086. draw_prot_P30624
   77.8653 prot_pool => holo_prot_P30624  (cytoplasm)
   Genes: FAA1 [YOR317W]

2087. draw_prot_P30777
   72.565 prot_pool => holo_prot_P30777  (cytoplasm)
   Genes: GPI10 [YGL142C]

2088. draw_prot_P30902
   19.8094 prot_pool => holo_prot_P30902  (cytoplasm)
   Genes: ATP7 [YKL016C]

2089. holo_prot_P30902 translocation
   6.08 ATP [mitochondrion] + 6.08 H2O [mitochondrion] + 2.7 PMF [mitochondrial intermembrane space] + holo_prot_P30902 [cytoplasm] + 0.0047081 holo_prot_P10507 [mitochondrion] + 0.0047081 holo_prot_P11914 [mitochondrion] + 0.0119136 holo_prot_P0CS90 [mitochondrion] + 0.0238272 holo_prot_P38523 [mitochondrion] + 0.0119136 holo_prot_P42949 [mitochondrion] + 0.0119136 holo_prot_Q01852 [mitochondrion] + 0.0119136 holo_prot_Q07914 [mitochondrion] + 0.0119136 holo_prot_P32897 [mitochondrial membrane] + 0.0119136 holo_prot_P39515 [mitochondrial membrane] + 0.0119136 holo_prot_P53220 [mitochondrial membrane] + 0.0119136 holo_prot_Q02776 [mitochondrial membrane] + 0.00497222 holo_prot_P07213 [mitochondrial outer membrane] + 0.00994444 holo_prot_P23644 [mitochondrial outer membrane] + 0.00994444 holo_prot_P33448 [mitochondrial outer membrane] + 0.00497222 holo_prot_P35180 [mitochondrial outer membrane] + 0.00994444 holo_prot_P49334 [mitochondrial outer membrane] + 0.00994444 holo_prot_P53507 [mitochondrial outer membrane] + 0.00994444 holo_prot_P80967 [mitochondrial outer membrane] => 6.08 ADP [mitochondrion] + 6.08 H+ [mitochondrion] + 6.08 phosphate [mitochondrion] + 2.7 PMF [mitochondrion] + prot_presequence [mitochondrion] + holo_prot_P30902 [mitochondrial membrane]
   Genes: TOM5 [YPR133W-A] and TOM6 [YOR045W] and TOM7 [YNL070W] and TOM20 [YGR082W] and TOM22 [YNL131W] and TOM40 [YMR203W] and TOM70 [YNL121C] and TIM17 [YJL143W] and TIM21 [YGR033C] and TIM23 [YNR017W] and TIM50 [YPL063W] and TIM44 [YIL022W] and PAM16 [YJL104W] and PAM18 [YLR008C] and SSC1 [YJR045C] and MGE1 [YOR232W] and MAS1 [YLR163C] and MAS2 [YHR024C] and ATP7 [YKL016C]

2090. draw_prot_P30952
   62.7905 prot_pool => holo_prot_P30952  (cytoplasm)
   Genes: MLS1 [YNL117W]

2091. draw_prot_P31115
   50.8882 prot_pool => holo_prot_P31115  (cytoplasm)
   Genes: DEG1 [YFL001W]

2092. draw_prot_P31116
   38.5016 prot_pool => holo_prot_P31116  (cytoplasm)
   Genes: HOM6 [YJR139C]

2093. draw_prot_P31373
   42.5416 prot_pool => holo_prot_P31373  (cytoplasm)
   Genes: CYS3 [YAL012W]

2094. draw_prot_P31382
   86.8689 prot_pool => holo_prot_P31382  (cytoplasm)
   Genes: PMT2 [YAL023C]

2095. draw_prot_P31412
   44.1879 prot_pool => holo_prot_P31412  (cytoplasm)
   Genes: VMA5 [YKL080W]